L-proline biosynthesis in Trichuris suis

Class: Amino-acid biosynthesis. Proteins placed by automatic annotation (unreviewed entries).

Sub-pathway: L-glutamate 5-semialdehyde from L-glutamate
Step 2 of 2: glutamate-5-semialdehyde dehydrogenase (EC 1.2.1.41); glutamate 5-kinase (EC 2.7.2.11). Genes: M513_01979 (A0A085MIP8)
  L-glutamate 5-semialdehyde + phosphate + NADP(+) = L-glutamyl 5-phosphate + NADPH + H(+) [RHEA:19541]
  L-glutamate + ATP = L-glutamyl 5-phosphate + ADP [RHEA:14877]

Sub-pathway: L-glutamate 5-semialdehyde from L-ornithine
Step 1 of 1: ornithine aminotransferase (EC 2.6.1.13). Genes: M513_03584 (A0A085NPD8)
  a 2-oxocarboxylate + L-ornithine = L-glutamate 5-semialdehyde + an L-alpha-amino acid [RHEA:13877]

Sub-pathway: L-proline from L-glutamate 5-semialdehyde
Step 1 of 1: pyrroline-5-carboxylate reductase (EC 1.5.1.2). Genes: M513_01772 (A0A085MJ65)
  L-proline + NAD(+) = (S)-1-pyrroline-5-carboxylate + NADH + 2 H(+) [RHEA:14105]
  L-proline + NADP(+) = (S)-1-pyrroline-5-carboxylate + NADPH + 2 H(+) [RHEA:14109]
